Photosynthesis > photophosphorylation > linear electron flow > ferredoxin-NADP reductase (FNR) activity > FNR membrane-tethering > FNR-recruitment protein (TROL)
Setaria viridis, MapMan bin assignment (PLAZA 5.0)

Identifier: 1.1.5.2.2.1
Parent bin: Photosynthesis > photophosphorylation > linear electron flow > ferredoxin-NADP reductase (FNR) activity > FNR membrane-tethering

Genes assigned to this bin (1):
- LOC117863673 (protein THYLAKOID RHODANESE-LIKE, chloroplastic)
